beta-Alanine metabolism - Acinetobacter gyllenbergii
KEGG pathway agyl00410
Organism: Acinetobacter gyllenbergii (Prokaryotes > Bacteria > other Gammaproteobacteria > Acinetobacter)
The steps and any description are KEGG's general ones. This genome's genes are matched to them by orthology.
Class: Metabolism > Metabolism of other amino acids

Reactions
- Propanoyl-CoA <=> Propenoyl-CoA. Electron-transferring flavoprotein + Propanoyl-CoA <=> Reduced electron-transferring flavoprotein + Propenoyl-CoA (R04432, EC 1.3.8.1). Catalysed by butyryl-CoA dehydrogenase: FPL18_06300.
- Propenoyl-CoA <=> 3-Hydroxypropionyl-CoA. 3-Hydroxypropionyl-CoA <=> Propenoyl-CoA + H2O (R03045, EC 4.2.1.17). Catalysed by enoyl-CoA hydratase: FPL18_06295, FPL18_15765; 3-hydroxyacyl-CoA dehydrogenase / enoyl-CoA hydratase / 3-hydroxybutyryl-CoA epimerase: FPL18_10470; 3-hydroxyacyl-CoA dehydrogenase / enoyl-CoA hydratase / 3-hydroxybutyryl-CoA epimerase / enoyl-CoA isomerase: fadB (FPL18_05230).
- 3-Oxopropanoate => Acetyl-CoA. 3-Oxopropanoate + CoA + NAD+ <=> Acetyl-CoA + CO2 + NADH + H+ (R00705, EC 1.2.1.18, 1.2.1.27). Catalysed by malonate-semialdehyde dehydrogenase (acetylating) / methylmalonate-semialdehyde dehydrogenase: FPL18_06315, FPL18_13800, FPL18_15165.
- 3-Oxopropanoate => Acetyl-CoA. 3-Oxopropanoate + CoA + NADP+ <=> Acetyl-CoA + CO2 + NADPH + H+ (R00706, EC 1.2.1.18). Catalysed by malonate-semialdehyde dehydrogenase (acetylating) / methylmalonate-semialdehyde dehydrogenase: FPL18_06315, FPL18_13800, FPL18_15165.
- 3-Oxopropanoate <=> beta-Alanine. L-Alanine + 3-Oxopropanoate <=> Pyruvate + beta-Alanine (R00907, EC 2.6.1.18). Catalysed by beta-alanine--pyruvate transaminase: FPL18_13795.
- beta-Alanine <=> 3-Oxopropanoate. beta-Alanine + 2-Oxoglutarate <=> 3-Oxopropanoate + L-Glutamate (R00908, EC 2.6.1.19). Catalysed by 4-aminobutyrate aminotransferase: FPL18_13825.
- beta-Alanine => Pantothenate. ATP + (R)-Pantoate + beta-Alanine <=> AMP + Diphosphate + Pantothenate (R02473, EC 6.3.2.1). Catalysed by pantoate--beta-alanine ligase: FPL18_03745.
- L-Aspartate => beta-Alanine. L-Aspartate <=> beta-Alanine + CO2 (R00489, EC 4.1.1.11). Catalysed by aspartate 1-decarboxylase: FPL18_02490.
- 3-Ureidopropionate <=> beta-Alanine. 3-Ureidopropionate + H2O <=> beta-Alanine + CO2 + Ammonia (R00905, EC 3.5.1.6). Catalysed by beta-ureidopropionase / N-carbamoyl-L-amino-acid hydrolase: FPL18_13845.
- 3-Aminopropanal => beta-Alanine. 3-Aminopropanal + NAD+ + H2O <=> beta-Alanine + NADH + H+ (R00904, EC 1.2.1.3). Catalysed by aldehyde dehydrogenase (NAD+): FPL18_15230.
- 4-Aminobutyraldehyde => 4-Aminobutanoate. 4-Aminobutyraldehyde + NAD+ + H2O <=> 4-Aminobutanoate + NADH + H+ (R02549, EC 1.2.1.3). Catalysed by aldehyde dehydrogenase (NAD+): FPL18_15230.
- 1,3-Diaminopropane => 3-Aminopropanal. 1,3-Diaminopropane + Oxygen + H2O <=> 3-Aminopropanal + Ammonia + Hydrogen peroxide (R03139, EC 1.4.3.21). Catalysed by primary-amine oxidase: tynA (FPL18_01480).
